MapMan bin: Cell cycle organisation > germline development
Species: Utricularia gibba
Database: MapMan bin assignment (PLAZA 5.0)
Identifier: 13.7
Parent bin: Cell cycle organisation
Child terms with annotated genes: Cell cycle organisation > germline development > male germ cell division (6); Cell cycle organisation > germline development > gamete fusion (6); Cell cycle organisation > germline development > central cell fertilization (1); Cell cycle organisation > germline development > embryogenesis (7)

Cell cycle organisation > germline development > male germ cell division (6):
unitig_61.g26421, unitig_0.g1322, unitig_8.g3228, unitig_749.g13717, unitig_52.g17363, unitig_578.g16756

Cell cycle organisation > germline development > gamete fusion (6):
- unitig_747.g21177
- unitig_26.g9696
- unitig_736.g22360
- unitig_7.g29872
- unitig_748.g8664
- unitig_46.g18694

Cell cycle organisation > germline development > central cell fertilization (1):
- unitig_37.g12273

Cell cycle organisation > germline development > embryogenesis (7):
- unitig_26.g9153
- unitig_27.g25126
- unitig_699.g19460
- unitig_699.g19728
- unitig_748.g8456
- unitig_749.g14209
- unitig_899.g15127
